(R,R)-butane-2,3-diol biosynthesis in Streptomyces corchorusii

Class: Polyol metabolism. Proteins placed by automatic annotation (unreviewed entries).

Sub-pathway: (R,R)-butane-2,3-diol from pyruvate
Step 2 of 3: acetolactate decarboxylase (EC 4.1.1.5). Genes: AQJ11_13785 (A0A101QDE1)
  (2S)-2-acetolactate + H(+) = (R)-acetoin + CO2 [RHEA:21580]
